One subsystem of EMBL GEMs Mycobacterium mageritense DSM 44476 CIP 104973, a genome-scale metabolic model of Mycobacterium mageritense DSM 44476 CIP 104973: 108 reactions and 126 genes.
The model file names no subsystems; reactions are grouped by the subsystem or pathway that their identifiers have in BiGG, VMH, KEGG or MetaCyc, so a group may be only a fragment of its pathway.

1. ACYSBMNt
   Acetyl-cystine-bimane [cytosol] <-> Acetyl-cystine-bimane [extracellular space]

2. Adenosine transport in via proton symport
   Adenosine [extracellular space] + H+ [extracellular space] -> Adenosine [cytosol] + H+ [cytosol]
   Genes: WP_036430370.1

3. L-arabinose transport via proton symport
   L-Arabinose [extracellular space] + H+ [extracellular space] <-> L-Arabinose [cytosol] + H+ [cytosol]
   Genes: WP_036430636.1

4. L asparagine reversible transport via proton symport
   L-Asparagine [extracellular space] + H+ [extracellular space] <-> L-Asparagine [cytosol] + H+ [cytosol]
   Genes: WP_036435701.1 or WP_036438125.1

5. Beta Alanine transport in via proton symport
   Beta-Alanine [extracellular space] + H+ [extracellular space] -> Beta-Alanine [cytosol] + H+ [cytosol]
   Genes: WP_036427947.1 or WP_036431827.1

6. BMNt
   Bimane [cytosol] <-> Bimane [extracellular space]

7. Butanesulfonate transport via ABC system
   ATP [cytosol] + H2O [cytosol] + Butanesulfonate [extracellular space] -> ADP [cytosol] + H+ [cytosol] + Phosphate [cytosol] + Butanesulfonate [cytosol]
   Genes: WP_036429333.1 and WP_036433969.1 and WP_036436925.1

8. Cadmium transport out via ABC system, EC 3.6.3.46
   ATP [cytosol] + Cadmium [cytosol] + H2O [cytosol] -> ADP [cytosol] + H+ [cytosol] + Phosphate [cytosol] + Cadmium [extracellular space]
   Genes: WP_036432573.1 or WP_051578907.1

9. Cadminum transport out via antiport
   Cadmium [cytosol] + H+ [extracellular space] + Potassium [extracellular space] -> H+ [cytosol] + Potassium [cytosol] + Cadmium [extracellular space]
   Genes: WP_036433515.1

10. Oligo-cellulose (6) transport via ABC system
   ATP [cytosol] + H2O [cytosol] + Cellulose (n=6 repeating units) [extracellular space] -> ADP [cytosol] + H+ [cytosol] + Phosphate [cytosol] + Cellulose (n=6 repeating units) [cytosol]

11. Choline transport via ABC system
   ATP [cytosol] + H2O [cytosol] + Choline [extracellular space] -> ADP [cytosol] + Choline [cytosol] + H+ [cytosol] + Phosphate [cytosol]
   Genes: WP_036431491.1 and WP_036431492.1 and WP_036431493.1 and WP_036431497.1

12. Choline sulfate transport in via ABC system
   ATP [cytosol] + H2O [cytosol] + Choline sulfate [extracellular space] -> ADP [cytosol] + H+ [cytosol] + Phosphate [cytosol] + Choline sulfate [cytosol]

13. Citrate transport in via Mg complex
   Citrate [extracellular space] + H+ [extracellular space] + Magnesium [extracellular space] -> Citrate [cytosol] + H+ [cytosol] + Magnesium [cytosol]
   Genes: WP_036432330.1

14. Citrate transport in via Mn complex
   Citrate [extracellular space] + H+ [extracellular space] + Mn2+ [extracellular space] -> Citrate [cytosol] + H+ [cytosol] + Mn2+ [cytosol]
   Genes: WP_036432330.1

15. Citrate transport in via Ni complex
   Citrate [extracellular space] + H+ [extracellular space] + Nickel [extracellular space] -> Citrate [cytosol] + H+ [cytosol] + Nickel [cytosol]
   Genes: WP_036432330.1

16. Citrate transport in via Ca complex
   Calcium [extracellular space] + Citrate [extracellular space] + H+ [extracellular space] -> Calcium [cytosol] + Citrate [cytosol] + H+ [cytosol]
   Genes: WP_036432330.1

17. L-carnitine transport via ABC system
   ATP [cytosol] + H2O [cytosol] + L-Carnitine [extracellular space] -> ADP [cytosol] + L-Carnitine [cytosol] + H+ [cytosol] + Phosphate [cytosol]
   Genes: WP_036431491.1 and WP_036431492.1 and WP_036431493.1 and WP_036431497.1

18. Cytosine transport in via proton symport
   Cytosine [extracellular space] + H+ [extracellular space] -> Cytosine [cytosol] + H+ [cytosol]
   Genes: WP_036430370.1 or WP_036431663.1 or WP_036433005.1 or WP_081812377.1

19. Crotonobetaine transport in via ABC system
   ATP [cytosol] + H2O [cytosol] + Crotonobetaine [extracellular space] -> ADP [cytosol] + Crotonobetaine [cytosol] + H+ [cytosol] + Phosphate [cytosol]

20. Cytidine transport in via proton symport
   Cytidine [extracellular space] + H+ [extracellular space] -> Cytidine [cytosol] + H+ [cytosol]

21. D-alanine transport via proton symport
   D-Alanine [extracellular space] + H+ [extracellular space] <-> D-Alanine [cytosol] + H+ [cytosol]
   Genes: WP_036439964.1

22. Dihydroxyacetone transport via facilitated diffusion
   Dihydroxyacetone [extracellular space] <-> Dihydroxyacetone [cytosol]

23. Dipeptide transport via ABC system  cgly
   ATP [cytosol] + H2O [cytosol] + Cys-Gly [extracellular space] -> ADP [cytosol] + Cys-Gly [cytosol] + H+ [cytosol] + Phosphate [cytosol]
   Genes: WP_036432003.1 and WP_036433366.1 and WP_081812673.1 and WP_081812674.1

24. D-serine transport via proton symport
   H+ [extracellular space] + D-Serine [extracellular space] <-> H+ [cytosol] + D-Serine [cytosol]
   Genes: WP_036439964.1

25. Ethanolamine transport inout via proton symport
   Ethanolamine [extracellular space] + H+ [extracellular space] -> Ethanolamine [cytosol] + H+ [cytosol]
   Genes: WP_036443096.1

26. Ethanesulfonate transport via ABC system
   ATP [cytosol] + H2O [cytosol] + Ethanesulfonate [extracellular space] -> ADP [cytosol] + H+ [cytosol] + Phosphate [cytosol] + Ethanesulfonate [cytosol]
   Genes: WP_036429333.1 and WP_036433969.1 and WP_036436925.1

27. Iron (II) transport via ABC system
   ATP [cytosol] + H2O [cytosol] + Fe2+ [extracellular space] -> ADP [cytosol] + Fe2+ [cytosol] + H+ [cytosol] + Phosphate [cytosol]
   Genes: WP_036442632.1 or WP_036442847.1 or (WP_036430893.1 and WP_036430896.1) or (WP_036439117.1 and WP_036439488.1 and WP_051579212.1)

28. Iron (III) transport via ABC system, EC 3.6.3.30
   ATP [cytosol] + H2O [cytosol] + Fe3+ [extracellular space] -> ADP [cytosol] + Fe3+ [cytosol] + H+ [cytosol] + Phosphate [cytosol]
   Genes: WP_036430893.1 and WP_036430896.1

29. Ferric iron uptake, plasma membrane
   Fe3+ [extracellular space] -> Fe3+ [cytosol]
   Genes: WP_036438073.1 and WP_036438074.1 and WP_036438076.1

30. D-fructose transport via PEP:Pyr PTS
   Phosphoenolpyruvate [cytosol] + D-Fructose [extracellular space] -> D-Fructose 1-phosphate [cytosol] + Pyruvate [cytosol]
   Genes: WP_036430256.1 or (WP_036428058.1 and WP_036430256.1)

31. D-fructose transport in via proton symport (periplasm)
   D-Fructose [periplasm] + H+ [periplasm] -> D-Fructose [cytosol] + H+ [cytosol]
   Genes: WP_051579118.1

32. Fumarate reversible transport via symport
   Fumarate [extracellular space] + H+ [extracellular space] <-> Fumarate [cytosol] + H+ [cytosol]
   Genes: WP_036437961.1 or WP_051579316.1

33. D-galactonate transport via proton symport, reversible
   D-Galactonate [extracellular space] + H+ [extracellular space] <-> D-Galactonate [cytosol] + H+ [cytosol]
   Genes: WP_036431860.1 or WP_036436296.1

34. Galactitol transport via PEP:Pyr PTS
   Phosphoenolpyruvate [cytosol] + Galactitol [extracellular space] -> Galactitol 1-phosphate [cytosol] + Pyruvate [cytosol]

35. D-galacturonate transport via proton symport, reversible
   D-Galacturonate [extracellular space] + H+ [extracellular space] <-> D-Galacturonate [cytosol] + H+ [cytosol]
   Genes: WP_081812734.1

36. D-glucose transport via ABC system, EC 3.6.3.17
   ATP [cytosol] + H2O [cytosol] + D-Glucose [extracellular space] -> ADP [cytosol] + D-Glucose [cytosol] + H+ [cytosol] + Phosphate [cytosol]
   Genes: WP_036437554.1 and WP_036437557.1 and WP_036437560.1

37. D-glucose transport via PEP:Pyr PTS
   Phosphoenolpyruvate [cytosol] + D-Glucose [extracellular space] -> D-Glucose 6-phosphate [cytosol] + Pyruvate [cytosol]
   Genes: WP_036428062.1 and WP_036428065.1

38. D-glucuronate transport via proton symport, reversible
   D-Glucuronate [extracellular space] + H+ [extracellular space] <-> D-Glucuronate [cytosol] + H+ [cytosol]
   Genes: WP_081812734.1

39. L-glutamine transport via ABC system, EC 3.6.3.21
   ATP [cytosol] + H2O [cytosol] + L-Glutamine [extracellular space] -> ADP [cytosol] + L-Glutamine [cytosol] + H+ [cytosol] + Phosphate [cytosol]
   Genes: (WP_036431535.1 and WP_081812631.1) or (WP_036437214.1 and WP_036438416.1 and WP_036439691.1 and WP_036443305.1)

40. L-glutamate transport via ABC system, EC 3.6.3.21
   ATP [cytosol] + H2O [cytosol] + L-Glutamate [extracellular space] -> ADP [cytosol] + L-Glutamate [cytosol] + H+ [cytosol] + Phosphate [cytosol]
   Genes: WP_036437970.1 and WP_036437972.1

41. Glycerol 3 phosphate transport in via proton symport
   Glycerol 3-phosphate [extracellular space] + H+ [extracellular space] -> Glycerol 3-phosphate [cytosol] + H+ [cytosol]
   Genes: WP_036431485.1

42. Glycine betaine transport via ABC system
   ATP [cytosol] + H2O [cytosol] + Glycine betaine [extracellular space] -> ADP [cytosol] + Glycine betaine [cytosol] + H+ [cytosol] + Phosphate [cytosol]
   Genes: WP_036431491.1 and WP_036431492.1 and WP_036431493.1 and WP_036431497.1

43. Glycine betaine transport via proton symport, reversible
   Glycine betaine [extracellular space] + H+ [extracellular space] <-> Glycine betaine [cytosol] + H+ [cytosol]
   Genes: WP_051578646.1 or WP_081812578.1

44. Sn-Glycerol 3-phosphate transport via ABC system, EC 3.6.3.20
   ATP [cytosol] + H2O [cytosol] + Glycerol 3-phosphate [extracellular space] -> ADP [cytosol] + Glycerol 3-phosphate [cytosol] + H+ [cytosol] + Phosphate [cytosol]
   Genes: WP_036432342.1 and WP_036432344.1 and WP_036433870.1 and WP_036441583.1

45. Glycerol-3-phosphate : phosphate antiporter
   Phosphate [cytosol] + Glycerol 3-phosphate [extracellular space] -> Glycerol 3-phosphate [cytosol] + Phosphate [extracellular space]
   Genes: WP_036431485.1

46. Hexanesulfonate transport via ABC system
   ATP [cytosol] + H2O [cytosol] + Hexanesulfonate [extracellular space] -> ADP [cytosol] + H+ [cytosol] + Phosphate [cytosol] + Hexanesulfonate [cytosol]
   Genes: WP_036429333.1 and WP_036433969.1 and WP_036436925.1

47. Mercury transport
   Hg2+ [extracellular space] <-> Hg2+ [cytosol]
   Genes: WP_036437462.1

48. Ydroxyphenylacetate transport in via proton symporter
   H+ [extracellular space] + 4-Hydroxyphenylacetate [extracellular space] <-> H+ [cytosol] + 4-Hydroxyphenylacetate [cytosol]
   Genes: WP_081812748.1

49. Isocitrate transport in via Mg complex
   H+ [extracellular space] + Magnesium [extracellular space] + Isocitrate [extracellular space] -> H+ [cytosol] + Isocitrate [cytosol] + Magnesium [cytosol]
   Genes: WP_036432330.1

50. Indoleacetaldehyde transport  extracellular
   Indole 3 acetaldehyde [cytosol] <-> Indole 3 acetaldehyde [extracellular space]

51. Inosine transport in via proton symport
   H+ [extracellular space] + Inosine [extracellular space] -> H+ [cytosol] + Inosine [cytosol]
   Genes: WP_036430370.1

52. Inositol transport in via proton symport
   H+ [extracellular space] + Myo-Inositol [extracellular space] <-> H+ [cytosol] + Myo-Inositol [cytosol]
   Genes: WP_036433137.1 or WP_036433245.1

53. Isethionate transport via ABC system
   ATP [cytosol] + H2O [cytosol] + Isethionate [extracellular space] -> ADP [cytosol] + H+ [cytosol] + Phosphate [cytosol] + Isethionate [cytosol]
   Genes: WP_036429333.1 and WP_036433969.1 and WP_036436925.1

54. Potassium ABC transporter, EC 3.6.3.12
   ATP [cytosol] + H2O [cytosol] + Potassium [extracellular space] -> ADP [cytosol] + H+ [cytosol] + Potassium [cytosol] + Phosphate [cytosol]
   Genes: WP_036438029.1 and WP_036438035.1 and WP_051579068.1

55. Potassium transport via uniport (facilitated diffusion)
   Potassium [extracellular space] -> Potassium [cytosol]
   Genes: WP_036436069.1

56. Lactose transport via ABC system (import)
   ATP [cytosol] + H2O [cytosol] + Lactose [extracellular space] -> ADP [cytosol] + H+ [cytosol] + Lactose [cytosol] + Phosphate [cytosol]
   Genes: WP_036442914.1 and WP_036442916.1 and WP_036442917.1

57. L-leucine transport in via sodium symport
   L-Leucine [periplasm] + Sodium [periplasm] <-> L-Leucine [cytosol] + Sodium [cytosol]

58. L LACt3
   L-Lactate [cytosol] + H+ [extracellular space] -> H+ [cytosol] + L-Lactate [extracellular space]
   Genes: WP_036432488.1

59. L lysine transport out via proton antiport reversible
   L-Lysine [cytosol] + H+ [extracellular space] -> H+ [cytosol] + L-Lysine [extracellular space]
   Genes: WP_036437330.1

60. L malate reversible transport via proton symport
   H+ [extracellular space] + L-Malate [extracellular space] <-> H+ [cytosol] + L-Malate [cytosol]
   Genes: WP_036437961.1 or WP_051579316.1

61. Na+/malate symporter
   L-Malate [extracellular space] + Sodium [extracellular space] -> L-Malate [periplasm] + Sodium [periplasm]

62. Maltose transport via ABC system, EC 3.6.3.19
   ATP [cytosol] + H2O [cytosol] + Maltose [extracellular space] -> ADP [cytosol] + H+ [cytosol] + Maltose [cytosol] + Phosphate [cytosol]
   Genes: WP_036437554.1 and WP_036437557.1 and WP_036437560.1

63. MALTHPabc
   ATP [cytosol] + H2O [cytosol] + Maltoheptaose [extracellular space] -> ADP [cytosol] + H+ [cytosol] + Maltoheptaose [cytosol] + Phosphate [cytosol]
   Genes: WP_036437554.1 and WP_036437557.1 and WP_036437560.1

64. Maltotriose transport via ABC system, EC 3.6.3
   ATP [cytosol] + H2O [cytosol] + Maltotriose [extracellular space] -> ADP [cytosol] + H+ [cytosol] + Maltotriose [cytosol] + Phosphate [cytosol]

65. L-methionine transport via ABC system
   ATP [cytosol] + H2O [cytosol] + L-Methionine [extracellular space] -> ADP [cytosol] + H+ [cytosol] + L-Methionine [cytosol] + Phosphate [cytosol]
   Genes: WP_036436777.1 and WP_036442707.1 and WP_036442709.1

66. Magnesium transport via ABC system, EC 3.6.3.2
   ATP [cytosol] + H2O [cytosol] + Magnesium [extracellular space] -> ADP [cytosol] + H+ [cytosol] + Magnesium [cytosol] + Phosphate [cytosol]
   Genes: WP_081812791.1

67. Magnesium transport in/out via permease (no H+)
   Magnesium [extracellular space] -> Magnesium [cytosol]
   Genes: WP_036432260.1 or WP_036437548.1 or WP_036437571.1

68. Manganese transport in via proton symport
   H+ [extracellular space] + Mn2+ [extracellular space] -> H+ [cytosol] + Mn2+ [cytosol]
   Genes: WP_036428596.1 or WP_036433834.1

69. Molybdate transport via ABC system, EC 3.6.3.29
   ATP [cytosol] + H2O [cytosol] + Molybdate [extracellular space] -> ADP [cytosol] + H+ [cytosol] + Molybdate [cytosol] + Phosphate [cytosol]

70. Methanesulfonate transport via ABC system
   ATP [cytosol] + H2O [cytosol] + Methanesulfonate [extracellular space] -> ADP [cytosol] + H+ [cytosol] + Methanesulfonate [cytosol] + Phosphate [cytosol]
   Genes: WP_036429333.1 and WP_036433969.1 and WP_036436925.1

71. Sodium proton antiporter (H:NA is 2)
   Sodium [cytosol] + 2 H+ [extracellular space] -> 2 H+ [cytosol] + Sodium [extracellular space]
   Genes: WP_036437273.1

72. Nickel transport via ABC system, EC 3.6.3.24
   ATP [cytosol] + H2O [cytosol] + Nickel [extracellular space] -> ADP [cytosol] + H+ [cytosol] + Nickel [cytosol] + Phosphate [cytosol]
   Genes: WP_036436879.1

73. Nitrate transport in via nitrite antiport
   Nitrite [cytosol] + Nitrate [extracellular space] -> Nitrate [cytosol] + Nitrite [extracellular space]
   Genes: WP_036437684.1

74. O-antigen unit (O5) translocase
   H+ [periplasm] + Undecaprenyl diphosphate galactose-rhamnose-mannose-abequose-acetyl [cytosol] -> H+ [cytosol] + Undecaprenyl diphosphate galactose-rhamnose-mannose-abequose-acetyl [periplasm]

75. O-antigen unit (O5) translocase
   Undecaprenyl diphosphate galactose-rhamnose-mannose-abequose-acetyl [periplasm] -> Undecaprenyl diphosphate galactose-rhamnose-mannose-abequose-acetyl [extracellular space]

76. Pdima translocase
   Phthiocerol dimycocerosate A (Mtb) [cytosol] -> Phthiocerol dimycocerosate A (Mtb) [extracellular space]
   Genes: WP_036441492.1

77. L phenylalanine reversible transport via proton symport
   H+ [extracellular space] + L-Phenylalanine [extracellular space] <-> H+ [cytosol] + L-Phenylalanine [cytosol]
   Genes: WP_036429449.1

78. Phosphate transport via ABC system, EC 3.6.3.27
   ATP [cytosol] + H2O [cytosol] + Phosphate [extracellular space] -> ADP [cytosol] + H+ [cytosol] + 2 Phosphate [cytosol]
   Genes: WP_036433566.1

79. L-proline transport via ABC system
   ATP [cytosol] + H2O [cytosol] + L-Proline [extracellular space] -> ADP [cytosol] + H+ [cytosol] + Phosphate [cytosol] + L-Proline [cytosol]
   Genes: WP_036431491.1 and WP_036431492.1 and WP_036431493.1 and WP_036431497.1

80. Putrescine transport via ABC system, EC 3.6.3.31
   ATP [cytosol] + H2O [cytosol] + Putrescine [extracellular space] -> ADP [cytosol] + H+ [cytosol] + Phosphate [cytosol] + Putrescine [cytosol]
   Genes: (WP_036429103.1 and WP_036429104.1 and WP_036442011.1 and WP_051578454.1) or (WP_036429104.1 and WP_036442016.1 and WP_036442018.1 and WP_081812405.1) or (WP_036436301.1 and WP_036436305.1 and WP_036436308.1 and WP_036436310.1)

81. Agmatine/putrescine antiporter (periplasm)
   Putrescine [cytosol] + Agmatine [periplasm] <-> Agmatine [cytosol] + Putrescine [periplasm]
   Genes: WP_036429449.1

82. Raffinose transport in via proton symport
   H+ [extracellular space] + Raffinose [extracellular space] -> H+ [cytosol] + Raffinose [cytosol]

83. D-ribose transport via ABC system, EC 3.6.3.17
   ATP [cytosol] + H2O [cytosol] + D-Ribose [extracellular space] -> ADP [cytosol] + H+ [cytosol] + Phosphate [cytosol] + D-Ribose [cytosol]
   Genes: WP_036437554.1 and WP_036437557.1 and WP_036437560.1

84. L serine reversible transport via proton symport
   H+ [extracellular space] + L-Serine [extracellular space] <-> H+ [cytosol] + L-Serine [cytosol]
   Genes: WP_036439964.1

85. SKMt2
   H+ [extracellular space] + Shikimate [extracellular space] <-> H+ [cytosol] + Shikimate [cytosol]
   Genes: WP_036429153.1

86. Sulfate transport in via proton symport
   H+ [extracellular space] + Sulfate [extracellular space] -> H+ [cytosol] + Sulfate [cytosol]
   Genes: WP_036429330.1 or WP_036431053.1

87. Spermidine transport via ABC system, EC 3.6.3.31
   ATP [cytosol] + H2O [cytosol] + Spermidine [extracellular space] -> ADP [cytosol] + H+ [cytosol] + Phosphate [cytosol] + Spermidine [cytosol]
   Genes: (WP_036429103.1 and WP_036429104.1 and WP_036442011.1 and WP_051578454.1) or (WP_036436301.1 and WP_036436305.1 and WP_036436308.1 and WP_036436310.1)

88. Sulfur diffusion
   Sulfur [extracellular space] <-> Sulfur [cytosol]
   Genes: none (spontaneous)

89. Sucrose transport via PEP:Pyr PTS
   Phosphoenolpyruvate [cytosol] + Sucrose [extracellular space] -> Pyruvate [cytosol] + Sucrose 6-phosphate [cytosol]

90. Sulfoacetate transport via ABC system
   ATP [cytosol] + H2O [cytosol] + Sulfoacetate [extracellular space] -> ADP [cytosol] + H+ [cytosol] + Phosphate [cytosol] + Sulfoacetate [cytosol]
   Genes: WP_036429333.1 and WP_036433969.1 and WP_036436925.1

91. Sulfate transport via ABC system, EC 3.6.3.25
   ATP [cytosol] + H2O [cytosol] + Sulfate [extracellular space] -> ADP [cytosol] + H+ [cytosol] + Phosphate [cytosol] + Sulfate [cytosol]
   Genes: WP_036429758.1 or (WP_036442771.1 and WP_036442773.1 and WP_036442775.1 and WP_036442778.1)

92. Tartrate/succinate antiporter
   Succinate [cytosol] + L-tartrate [extracellular space] <-> L-tartrate [cytosol] + Succinate [extracellular space]
   Genes: WP_081812748.1

93. Taurine transport via ABC system, EC 3.6.3.36
   ATP [cytosol] + H2O [cytosol] + Taurine [extracellular space] -> ADP [cytosol] + H+ [cytosol] + Phosphate [cytosol] + Taurine [cytosol]
   Genes: (WP_036429333.1 and WP_036433969.1 and WP_036436925.1) or (WP_036432269.1 and WP_036432270.1 and WP_051578669.1)

94. L threonine reversible transport via proton symport
   H+ [extracellular space] + L-Threonine [extracellular space] <-> H+ [cytosol] + L-Threonine [cytosol]
   Genes: WP_036440227.1

95. Trehalose  transport via ABC system
   ATP [cytosol] + H2O [cytosol] + Trehalose [extracellular space] -> ADP [cytosol] + H+ [cytosol] + Phosphate [cytosol] + Trehalose [cytosol]
   Genes: WP_036437554.1 and WP_036437557.1 and WP_036437560.1

96. Thiosulfate transport via ABC system, EC 3.6.3.25
   ATP [cytosol] + H2O [cytosol] + Thiosulfate [extracellular space] -> ADP [cytosol] + H+ [cytosol] + Phosphate [cytosol] + Thiosulfate [cytosol]
   Genes: WP_036429758.1 or (WP_036442771.1 and WP_036442773.1 and WP_036442775.1 and WP_036442778.1)

97. L tyrosine reversible transport via proton symport
   H+ [extracellular space] + L-Tyrosine [extracellular space] <-> H+ [cytosol] + L-Tyrosine [cytosol]
   Genes: WP_036429449.1

98. Uracil transport in via proton symport
   H+ [extracellular space] + Uracil [extracellular space] -> H+ [cytosol] + Uracil [cytosol]
   Genes: WP_036429760.1 or WP_036442718.1 or WP_051578775.1

99. Urate permease
   H+ [extracellular space] + Urate [extracellular space] <-> H+ [cytosol] + Urate [cytosol]
   Genes: WP_036433819.1

100. Xanthine transport in via proton symport
   H+ [extracellular space] + Xanthine [extracellular space] -> H+ [cytosol] + Xanthine [cytosol]
   Genes: WP_036433819.1

101. D-xylose transport via ABC system
   ATP [cytosol] + H2O [cytosol] + D-Xylose [extracellular space] -> ADP [cytosol] + H+ [cytosol] + Phosphate [cytosol] + D-Xylose [cytosol]
   Genes: (WP_036433734.1 and WP_036442572.1 and WP_036442574.1) or (WP_036437554.1 and WP_036437557.1 and WP_036437560.1)

102. D-xylose transport in via proton symport
   H+ [extracellular space] + D-Xylose [extracellular space] -> H+ [cytosol] + D-Xylose [cytosol]
   Genes: WP_036430636.1 or WP_051579242.1

103. Citrate transport in via Co complex
   Citrate [extracellular space] + Co2+ [extracellular space] + H+ [extracellular space] -> Citrate [cytosol] + Co2+ [cytosol] + H+ [cytosol]
   Genes: WP_036432330.1

104. Cobalt (Co+2) transport via diffusion (extracellular to cytoplasm)
   Co2+ [cytosol] <-> Co2+ [extracellular space]
   Genes: WP_036437548.1

105. Citrate transport in via Zn complex
   Citrate [extracellular space] + H+ [extracellular space] + Zinc [extracellular space] -> Citrate [cytosol] + H+ [cytosol] + Zinc [cytosol]
   Genes: WP_036432330.1

106. Zinc transport out via antiport
   Zinc [cytosol] + H+ [extracellular space] + Potassium [extracellular space] -> H+ [cytosol] + Potassium [cytosol] + Zinc [extracellular space]
   Genes: WP_036433515.1

107. Copper transport via ABC system, EC 3.6.3.4
   ATP [cytosol] + H2O [cytosol] + Cu2+ [extracellular space] -> ADP [cytosol] + Cu2+ [cytosol] + H+ [cytosol] + Phosphate [cytosol]
   Genes: WP_036437461.1

108. Copper export via ATPase, EC 3.6.3.4
   ATP [cytosol] + Cu2+ [cytosol] + H2O [cytosol] -> ADP [cytosol] + H+ [cytosol] + Phosphate [cytosol] + Cu2+ [extracellular space]
   Genes: WP_036437461.1 or WP_081812627.1 or WP_081812790.1

Subsystem: Transport